# Starch and sucrose metabolism - Bucephala clangula (common goldeneye)
KEGG pathway bcla00500
Organism: Bucephala clangula (common goldeneye) (Eukaryotes > Animals > Birds > Anseriformes)
Genes are placed on KEGG's reference pathway by orthology. The organism may not use every step.
Only part of this genome's gene assignments is listed here.
Class: Metabolism > Carbohydrate metabolism

[Reactions]
* D-Glucose 1-phosphate <=> D-Glucose 6-phosphate (R08639, EC 5.4.2.2). Catalysed by phosphoglucomutase: PGM1 (308446706).
* D-Glucose => D-Glucose 6-phosphate. ATP + D-Glucose <=> ADP + D-Glucose 6-phosphate (R00299, EC 2.7.1.1). Catalysed by hexokinase: LOC308446303 (308446303), LOC308446304 (308446304), HK3 (308449153), LOC308453574 (308453574).
* D-Glucose 6-phosphate => D-Glucose. D-Glucose 6-phosphate + H2O <=> D-Glucose + Orthophosphate (R00303, EC 3.1.3.9). Catalysed by glucose-6-phosphatase: G6PC2 (308445398), G6PC1 (308453170).
* D-Glucose 1-phosphate => alpha-D-Glucose 1,6-bisphosphate. 3-Phospho-D-glyceroyl phosphate + D-Glucose 1-phosphate <=> 3-Phospho-D-glycerate + alpha-D-Glucose 1,6-bisphosphate (R01660, EC 2.7.1.106). Catalysed by glucose-1,6-bisphosphate synthase: PGM2L1 (308447012).
* Maltose => D-Glucose. Maltose + H2O <=> 2 D-Glucose (R00028, EC 3.2.1.20). Catalysed by lysosomal alpha-glucosidase: LOC308449917 (308449917), GAA (308450759); neutral alpha-glucosidase C: GANC (308445030).
* UDP-glucose => D-Glucose 1-phosphate. UDP-glucose + H2O <=> UMP + D-Glucose 1-phosphate (R00287, EC 3.6.1.9). Catalysed by ectonucleotide pyrophosphatase/phosphodiesterase family member 1/3: ENPP3 (308456887), ENPP1 (308456888).
* Sucrose => D-Glucose + D-Fructose. Sucrose + H2O <=> D-Fructose + D-Glucose (R00801, EC 3.2.1.20). Catalysed by lysosomal alpha-glucosidase: LOC308449917, GAA; neutral alpha-glucosidase C: GANC.
* D-Fructose => D-Fructose 6-phosphate. ATP + D-Fructose <=> ADP + D-Fructose 6-phosphate (R00760, EC 2.7.1.1). Catalysed by hexokinase: LOC308446303, LOC308446304, HK3, LOC308453574.
